External stimuli response > pathogen > effector-triggered immunity (ETI) network > regulatory protein (NDR1)
Salvia bowleyana, MapMan bin assignment (PLAZA 5.0)

Identifier: 26.9.2.3
Parent bin: External stimuli response > pathogen > effector-triggered immunity (ETI) network

Genes assigned to this bin (2):
- SalBow7G4713
- SalBow8G3023
